Glycolysis / Gluconeogenesis - Colwellia psychrerythraea
KEGG pathway cps00010
Organism: Colwellia psychrerythraea (Prokaryotes > Bacteria > other Gammaproteobacteria > Colwellia)
The steps and any description are KEGG's general ones. This genome's genes are matched to them by orthology.
Class: Metabolism > Carbohydrate metabolism

Glycolysis is the process of converting glucose into pyruvate and generating small amounts of ATP (energy) and NADH (reducing power). It is a central pathway that produces important precursor metabolites: six-carbon compounds of glucose-6P and fructose-6P and three-carbon compounds of glycerone-P, glyceraldehyde-3P, glycerate-3P, phosphoenolpyruvate, and pyruvate. Acetyl-CoA, another important precursor metabolite, is produced by oxidative decarboxylation of pyruvate. When the enzyme genes of this pathway are examined in completely sequenced genomes, the reaction steps of three-carbon compounds from glycerone-P to pyruvate form a conserved core module, which is found in almost all organisms and which sometimes contains operon structures in bacterial genomes. Gluconeogenesis is a synthesis pathway of glucose from noncarbohydrate precursors. It is essentially a reversal of glycolysis with minor variations of alternative paths.

[Glycolysis (Embden-Meyerhof pathway), glucose => pyruvate (module M00001, complete in this genome)]
(1) alpha-D-Glucose => alpha-D-Glucose 6-phosphate. ATP + alpha-D-Glucose <=> ADP + alpha-D-Glucose 6-phosphate (R01786, EC 2.7.1.2). Catalysed by glucokinase: glk1 (CPS_0247), glk2 (CPS_0976), glk3 (CPS_0982), glk4 (CPS_2390), glk5 (CPS_3710).
(2) alpha-D-Glucose 6-phosphate <=> D-Fructose 6-phosphate (R13199, EC 5.3.1.9). Catalysed by glucose-6-phosphate isomerase: pgi1 (CPS_1020), pgi2 (CPS_2108).
(3) D-Fructose 6-phosphate => D-Fructose 1,6-bisphosphate. ATP + D-Fructose 6-phosphate <=> ADP + D-Fructose 1,6-bisphosphate (R00756, EC 2.7.1.11). Catalysed by 6-phosphofructokinase 1: pfkA (CPS_0649).
(4) D-Fructose 1,6-bisphosphate <=> Glycerone phosphate + D-Glyceraldehyde 3-phosphate (R01068, EC 4.1.2.13). Catalysed by fructose-bisphosphate aldolase, class II: fba (CPS_3876).
(5) Glycerone phosphate <=> D-Glyceraldehyde 3-phosphate. D-Glyceraldehyde 3-phosphate <=> Glycerone phosphate (R01015, EC 5.3.1.1). Catalysed by triosephosphate isomerase (TIM): tpiA (CPS_3448).
(6) D-Glyceraldehyde 3-phosphate <=> 3-Phospho-D-glyceroyl phosphate. D-Glyceraldehyde 3-phosphate + Orthophosphate + NAD+ <=> 3-Phospho-D-glyceroyl phosphate + NADH + H+ (R01061, EC 1.2.1.12). Catalysed by glyceraldehyde 3-phosphate dehydrogenase (phosphorylating): gap1 (CPS_2340), gap2 (CPS_2344).
(7) 3-Phospho-D-glyceroyl phosphate <=> 3-Phospho-D-glycerate. ATP + 3-Phospho-D-glycerate <=> ADP + 3-Phospho-D-glyceroyl phosphate (R01512, EC 2.7.2.3). Catalysed by phosphoglycerate kinase: pgk (CPS_3874).
(8) 3-Phospho-D-glycerate <=> 2-Phospho-D-glycerate. 2-Phospho-D-glycerate <=> 3-Phospho-D-glycerate (R01518, EC 5.4.2.12). Catalysed by 2,3-bisphosphoglycerate-independent phosphoglycerate mutase: gpmA (CPS_4391).
(9) 2-Phospho-D-glycerate <=> Phosphoenolpyruvate. 2-Phospho-D-glycerate <=> Phosphoenolpyruvate + H2O (R00658, EC 4.2.1.11). Catalysed by enolase 1/2/3: eno (CPS_4106).
(10) Phosphoenolpyruvate => Pyruvate. ATP + Pyruvate <=> ADP + Phosphoenolpyruvate (R00200, EC 2.7.1.40). Catalysed by pyruvate kinase: pyk (CPS_2279).

[Gluconeogenesis, oxaloacetate => fructose-6P (module M00003, complete in this genome)]
(1) Oxaloacetate => Phosphoenolpyruvate. ATP + Oxaloacetate <=> ADP + Phosphoenolpyruvate + CO2 (R00341, EC 4.1.1.49). Catalysed by phosphoenolpyruvate carboxykinase (ATP): pckA (CPS_4595).
(2) Phosphoenolpyruvate <=> 2-Phospho-D-glycerate. Reaction R00658 (eno), as in step 9 of module M00001.
(3) 2-Phospho-D-glycerate <=> 3-Phospho-D-glycerate. Reaction R01518 (gpmA), as in step 8 of module M00001.
(4) 3-Phospho-D-glycerate <=> 3-Phospho-D-glyceroyl phosphate. Reaction R01512 (pgk), as in step 7 of module M00001.
(5) 3-Phospho-D-glyceroyl phosphate <=> D-Glyceraldehyde 3-phosphate. Reaction R01061 (gap1, gap2), as in step 6 of module M00001.
(6) D-Glyceraldehyde 3-phosphate <=> Glycerone phosphate. Reaction R01015 (tpiA), as in step 5 of module M00001.
(7) Glycerone phosphate + D-Glyceraldehyde 3-phosphate <=> D-Fructose 1,6-bisphosphate. Reaction R01068 (fba), as in step 4 of module M00001.
(8) D-Fructose 1,6-bisphosphate => D-Fructose 6-phosphate. D-Fructose 1,6-bisphosphate + H2O <=> D-Fructose 6-phosphate + Orthophosphate (R00762, EC 3.1.3.11). Catalysed by fructose-1,6-bisphosphatase I: fbp (CPS_4614).

[Pyruvate oxidation, pyruvate => acetyl-CoA (module M00307, complete in this genome)]
(1) Pyruvate + Thiamin diphosphate => 2-(alpha-Hydroxyethyl)thiamine diphosphate. Pyruvate + Thiamin diphosphate <=> 2-(alpha-Hydroxyethyl)thiamine diphosphate + CO2 (R00014, EC 1.2.4.1). Catalysed by pyruvate dehydrogenase E1 component: aceE (CPS_4808).
(2) 2-(alpha-Hydroxyethyl)thiamine diphosphate + Enzyme N6-(lipoyl)lysine <=> [Dihydrolipoyllysine-residue acetyltransferase] S-acetyldihydrolipoyllysine + Thiamin diphosphate (R03270, EC 1.2.4.1). Catalysed by pyruvate dehydrogenase E1 component: aceE.
(3) [Dihydrolipoyllysine-residue acetyltransferase] S-acetyldihydrolipoyllysine <=> Acetyl-CoA + Enzyme N6-(dihydrolipoyl)lysine. Acetyl-CoA + Enzyme N6-(dihydrolipoyl)lysine <=> CoA + [Dihydrolipoyllysine-residue acetyltransferase] S-acetyldihydrolipoyllysine (R02569, EC 2.3.1.12). Catalysed by pyruvate dehydrogenase E2 component (dihydrolipoyllysine-residue acetyltransferase): aceF (CPS_4806).
* Alternative to steps 1-3: Pyruvate => Acetyl-CoA. Pyruvate + CoA + NAD+ <=> Acetyl-CoA + CO2 + NADH + H+ (R00209, EC 1.2.1.104). Catalysed by pyruvate dehydrogenase E1 component: aceE; dihydrolipoyl dehydrogenase: CPS_0826, lpdA (CPS_4805); pyruvate dehydrogenase E2 component (dihydrolipoyllysine-residue acetyltransferase): aceF.
(4) Enzyme N6-(dihydrolipoyl)lysine <=> Enzyme N6-(lipoyl)lysine. Enzyme N6-(dihydrolipoyl)lysine + NAD+ <=> Enzyme N6-(lipoyl)lysine + NADH + H+ (R07618, EC 1.8.1.4). Catalysed by dihydrolipoyl dehydrogenase: CPS_0826, lpdA.

[Further reactions]
* beta-D-Glucose => beta-D-Glucose 6-phosphate. ATP + beta-D-Glucose <=> ADP + beta-D-Glucose 6-phosphate (R01600, EC 2.7.1.2). Catalysed by glucokinase: glk1, glk2, glk3, glk4, glk5.
* alpha-D-Glucose 6-phosphate <=> beta-D-Glucose 6-phosphate (R02739, EC 5.1.3.15, 5.3.1.9). Catalysed by glucose-6-phosphate 1-epimerase: CPS_3627; glucose-6-phosphate isomerase: pgi1, pgi2.
* alpha-D-Glucose 6-phosphate <=> beta-D-Fructose 6-phosphate (R02740, EC 5.3.1.9). Catalysed by glucose-6-phosphate isomerase: pgi1, pgi2.
* Pyruvate <=> Phosphoenolpyruvate. ATP + Pyruvate + H2O <=> AMP + Phosphoenolpyruvate + Orthophosphate (R00199, EC 2.7.9.2). Catalysed by pyruvate, water dikinase: ppsA (CPS_3011).
* Acetate => Acetyl-CoA. ATP + Acetate + CoA <=> AMP + Diphosphate + Acetyl-CoA (R00235, EC 6.2.1.1). Catalysed by acetyl-CoA synthetase: acs (CPS_3955).
* Acetaldehyde <=> Acetate. Acetaldehyde + NAD+ + H2O <=> Acetate + NADH + H+ (R00710, EC 1.2.1.3). Catalysed by aldehyde dehydrogenase (NAD+): CPS_0387, CPS_4669.
* Acetaldehyde <=> Acetate. Acetaldehyde + NADP+ + H2O <=> Acetate + NADPH + H+ (R00711, EC 1.2.1.-). Catalysed by aldehyde dehydrogenase: CPS_1885.
* Ethanol <=> Acetaldehyde. Ethanol + NAD+ <=> Acetaldehyde + NADH + H+ (R00754, EC 1.1.1.1). Catalysed by S-(hydroxymethyl)glutathione dehydrogenase / alcohol dehydrogenase: CPS_0817; alcohol dehydrogenase, propanol-preferring: CPS_3853.
* D-Glucose 1-phosphate <=> alpha-D-Glucose 6-phosphate (R00959, EC 5.4.2.2). Catalysed by phosphoglucomutase: pgm (CPS_1581).
* Ethanol <=> Acetaldehyde. Ethanol + 2 Ferricytochrome c <=> 2 Ferrocytochrome c + Acetaldehyde + 2 H+ (R05198, EC 1.1.2.8). Catalysed by alcohol dehydrogenase (cytochrome c): exaA (CPS_1887).

[Compounds on the reference map, across all species]
Pyruvate; Acetyl-CoA; D-Glucose; Acetate; Oxaloacetate; Thiamin diphosphate; Phosphoenolpyruvate; Acetaldehyde; D-Fructose 6-phosphate; D-Glucose 1-phosphate; Glycerone phosphate; D-Glyceraldehyde 3-phosphate; (S)-Lactate; 3-Phospho-D-glycerate; beta-D-Glucose; 3-Phospho-D-glyceroyl phosphate; alpha-D-Glucose; D-Fructose 1,6-bisphosphate; Ethanol; 2-Phospho-D-glycerate; alpha-D-Glucose 6-phosphate; 2,3-Bisphospho-D-glycerate; beta-D-Glucose 6-phosphate; Salicin; 2-(alpha-Hydroxyethyl)thiamine diphosphate; Arbutin; Arbutin 6-phosphate; Salicin 6-phosphate; Enzyme N6-(lipoyl)lysine; Enzyme N6-(dihydrolipoyl)lysine; [Dihydrolipoyllysine-residue acetyltransferase] S-acetyldihydrolipoyllysine

[Modules complete in this genome]
* Glycolysis, core module involving three-carbon compounds (M00002)
* Gluconeogenesis, oxaloacetate => fructose-6P (M00003)
* Glycolysis (Embden-Meyerhof pathway), glucose => pyruvate (M00001)
* Pyruvate oxidation, pyruvate => acetyl-CoA (M00307)

[Related pathways]
* Citrate cycle (TCA cycle); Pentose phosphate pathway; Starch and sucrose metabolism; Pyruvate metabolism; Propanoate metabolism; Carbon fixation by Calvin cycle
